L-arginine biosynthesis in Phorcysia thermohydrogeniphila

Class: Amino-acid biosynthesis. Proteins placed by automatic annotation (unreviewed entries).

Sub-pathway: N(2)-acetyl-L-ornithine from L-glutamate
Step 1 of 4: amino-acid N-acetyltransferase (EC 2.3.1.1); glutamate N-acetyltransferase (EC 2.3.1.35). Genes: argJ (CLV27_0767, A0A4R1GET2)
  L-glutamate + acetyl-CoA = N-acetyl-L-glutamate + CoA + H(+) [RHEA:24292]
  N(2)-acetyl-L-ornithine + L-glutamate = N-acetyl-L-glutamate + L-ornithine [RHEA:15349]
Step 2 of 4: acetylglutamate kinase (EC 2.7.2.8). Genes: argB (CLV27_0787, A0A4R1GEU8)
  N-acetyl-L-glutamate + ATP = N-acetyl-L-glutamyl 5-phosphate + ADP [RHEA:14629]
Step 3 of 4: N-acetyl-gamma-glutamyl-phosphate reductase (EC 1.2.1.38). Genes: argC (CLV27_1697, A0A4R1GA75)
  N-acetyl-L-glutamate 5-semialdehyde + phosphate + NADP(+) = N-acetyl-L-glutamyl 5-phosphate + NADPH + H(+) [RHEA:21588]
Step 4 of 4: acetylornithine transaminase (EC 2.6.1.11). Genes: argD (CLV27_1398, A0A4R1G5V1)
  N(2)-acetyl-L-ornithine + 2-oxoglutarate = N-acetyl-L-glutamate 5-semialdehyde + L-glutamate [RHEA:18049]

Sub-pathway: carbamoyl phosphate from bicarbonate
Step 1 of 1: carbamoyl-phosphate synthase (glutamine-hydrolyzing) (EC 6.3.5.5). Genes: carA (CLV27_1355, A0A4R1G8U2)
  hydrogencarbonate + L-glutamine + 2 ATP + H2O = carbamoyl phosphate + L-glutamate + 2 ADP + phosphate + 2 H(+) [RHEA:18633]
  L-glutamine + H2O = L-glutamate + NH4(+) [RHEA:15889]
Step 1 of 1: carbamoyl-phosphate synthase (glutamine-hydrolyzing) (EC 6.3.5.5); carbamoyl-phosphate synthase (ammonia) (EC 6.3.4.16). Genes: carB (CLV27_1605, A0A4R1G8B2)
  hydrogencarbonate + L-glutamine + 2 ATP + H2O = carbamoyl phosphate + L-glutamate + 2 ADP + phosphate + 2 H(+) [RHEA:18633]
  hydrogencarbonate + NH4(+) + 2 ATP = carbamoyl phosphate + 2 ADP + phosphate + 2 H(+) [RHEA:18029]

Sub-pathway: L-arginine from L-ornithine and carbamoyl phosphate
Step 2 of 3: argininosuccinate synthase (EC 6.3.4.5). Genes: argG (CLV27_0587, A0A4V2PDH6)
  L-citrulline + L-aspartate + ATP = 2-(N(omega)-L-arginino)succinate + AMP + diphosphate + H(+) [RHEA:10932]
Step 3 of 3: argininosuccinate lyase (EC 4.3.2.1). Genes: argH (CLV27_1323, A0A4V2PD65)
  2-(N(omega)-L-arginino)succinate = fumarate + L-arginine [RHEA:24020]
